One subsystem of EMBL GEMs Sedimenticola thiotaurini SIP G1, a genome-scale metabolic model of Sedimenticola thiotaurini SIP G1: 5 reactions and 4 genes.
The model file names no subsystems; reactions are grouped by the subsystem or pathway that their identifiers have in BiGG, VMH, KEGG or MetaCyc, so a group may be only a fragment of its pathway.

- H2O + 2-Methylprop-2-enoyl-CoA => (S)-3-Hydroxyisobutyryl-CoA in the cytosol. 3-hydroxyacyl-CoA dehydratase (3-hydroxyisobutyryl-CoA) (mitochondria) (EC 4.2.1.17), no gene assigned.
- H2O + Trans-2-Methylbut-2-enoyl-CoA <=> (S)-3-Hydroxy-2-methylbutyryl-CoA in the cytosol. 2 Methylprop 2 enoyl CoA  2 Methylbut 2 enoyl CoA (EC 4.2.1.17), encoded by WP_046858265.1.
- NAD+ + (S)-3-Hydroxy-2-methylbutyryl-CoA <=> H+ + NADH + 2-Methyl-3-acetoacetyl-CoA in the cytosol. 3 hydroxyacyl CoA dehydrogenase  2 Methylacetoacetyl CoA (EC 1.1.1.35), encoded by WP_046858273.1.
- CoA + 2-Methyl-3-acetoacetyl-CoA => Acetyl-CoA + Propanoyl-CoA in the cytosol. 2-Methylacetyl-CoA thiolase (EC 2.3.1.9), encoded by WP_046858272.1 or WP_046859625.1.
- (S)-3-Methyl-2-oxopentanoate + CoA + NAD+ => CO2 + NADH + 2-Methylbutanoyl-CoA in the cytosol. 2-oxoisovalerate dehydrogenase (acylating; 3-methyl-2-oxopentanoate) (EC 1.2.1.25), no gene assigned.

Subsystem: Valine, leucine and isoleucine degradation